A KEGG organism pathway
Organism: Tabrizicola piscis (Prokaryotes > Bacteria > Alphaproteobacteria > Tabrizicola)
Genes are placed on KEGG's reference pathway by orthology. The organism may not use every step.

## Reactions
- 3-Hydroxy-L-kynurenine => 3-Hydroxyanthranilate. 3-Hydroxy-L-kynurenine + H2O <=> 3-Hydroxyanthranilate + L-Alanine (R02668, EC 3.7.1.3). Catalysed by kynureninase: EI545_03055, kynU (EI545_20265).
- 5-Hydroxy-L-tryptophan => Serotonin. 5-Hydroxy-L-tryptophan <=> Serotonin + CO2 (R02701, EC 4.1.1.28). Catalysed by aromatic-L-amino-acid/L-tryptophan decarboxylase: EI545_00360, EI545_06265.
- L-Tryptophan => Tryptamine. L-Tryptophan <=> Tryptamine + CO2 (R00685, EC 4.1.1.105, 4.1.1.28). Catalysed by aromatic-L-amino-acid/L-tryptophan decarboxylase: EI545_00360, EI545_06265.
- 3-Hydroxyanthranilate => Cinnavalininate. 2 3-Hydroxyanthranilate + 4 Oxygen <=> Cinnavalininate + 2 Superoxide + 2 Hydrogen peroxide + 2 H+ (R02670, EC 1.11.1.21, 1.11.1.6). Catalysed by catalase: EI545_04180; catalase-peroxidase: katG (EI545_16340).
- Indole-3-acetaldehyde => Indole-3-acetate. Indole-3-acetaldehyde + NAD+ + H2O <=> Indole-3-acetate + NADH + H+ (R02678, EC 1.2.1.3). Catalysed by aldehyde dehydrogenase (NAD+): EI545_01480, EI545_09885.
- (Indol-3-yl)acetamide => Indole-3-acetate. (Indol-3-yl)acetamide + H2O <=> Indole-3-acetate + Ammonia (R03096, EC 3.5.1.4). Catalysed by amidase: EI545_03985, EI545_04010, EI545_07695.
- 3-Indoleacetonitrile => Indole-3-acetate. 3-Indoleacetonitrile + 2 H2O <=> Indole-3-acetate + Ammonia (R03093, EC 3.5.5.1). Catalysed by nitrilase: EI545_20970.
- L-Formylkynurenine => Formylanthranilate. L-Formylkynurenine + H2O <=> Formylanthranilate + L-Alanine (R03936, EC 3.7.1.3). Catalysed by kynureninase: EI545_03055, kynU.
- L-Kynurenine => Anthranilate. L-Kynurenine + H2O <=> Anthranilate + L-Alanine (R00987, EC 3.7.1.3). Catalysed by kynureninase: EI545_03055, kynU.
- 3-Hydroxykynurenamine => 4,8-Dihydroxyquinoline. 3-Hydroxykynurenamine + Oxygen <=> 4,8-Dihydroxyquinoline + Ammonia + Hydrogen peroxide (R04907, EC 1.4.3.4). Catalysed by monoamine oxidase: EI545_14285.
- 2-Oxoadipate => Glutaryl-CoA. 2-Oxoadipate + CoA + NAD+ <=> Glutaryl-CoA + CO2 + NADH + H+ (R01933, EC 1.2.1.-). Catalysed by dihydrolipoyl dehydrogenase: lpdA (EI545_07055), lpdA (EI545_19910).
- Glutaryl-CoA => Crotonoyl-CoA. Glutaryl-CoA + Electron-transferring flavoprotein <=> Crotonoyl-CoA + Reduced electron-transferring flavoprotein + CO2 (R02488, EC 1.3.8.6). Catalysed by glutaryl-CoA dehydrogenase: EI545_01375.
- Crotonoyl-CoA => (S)-3-Hydroxybutanoyl-CoA. (S)-3-Hydroxybutanoyl-CoA <=> Crotonoyl-CoA + H2O (R03026, EC 4.2.1.17). Catalysed by 3-hydroxyacyl-CoA dehydrogenase / enoyl-CoA hydratase / 3-hydroxybutyryl-CoA epimerase: EI545_13915.
- (S)-3-Hydroxybutanoyl-CoA => Acetoacetyl-CoA. (S)-3-Hydroxybutanoyl-CoA + NAD+ <=> Acetoacetyl-CoA + NADH + H+ (R01975, EC 1.1.1.35). Catalysed by 3-hydroxyacyl-CoA dehydrogenase / enoyl-CoA hydratase / 3-hydroxybutyryl-CoA epimerase: EI545_13915.
- Acetoacetyl-CoA => Acetyl-CoA. 2 Acetyl-CoA <=> CoA + Acetoacetyl-CoA (R00238, EC 2.3.1.9). Catalysed by acetyl-CoA C-acetyltransferase: EI545_02950, EI545_06500, EI545_10325, EI545_13890.
- 5-Hydroxykynurenine => 5-Hydroxykynurenamine. 5-Hydroxykynurenamine + CO2 <=> 5-Hydroxykynurenine (R04909, EC 4.1.1.28). Catalysed by aromatic-L-amino-acid/L-tryptophan decarboxylase: EI545_00360, EI545_06265.
- 5-Hydroxykynurenamine => 4,6-Dihydroxyquinoline. 5-Hydroxykynurenamine + H2O + Oxygen <=> 4,6-Dihydroxyquinoline + Ammonia + Hydrogen peroxide + H2O (R04908, EC 1.4.3.4). Catalysed by monoamine oxidase: EI545_14285.
- Serotonin => 5-Hydroxyindoleacetaldehyde. Serotonin + H2O + Oxygen <=> 5-Hydroxyindoleacetaldehyde + Ammonia + Hydrogen peroxide (R02908, EC 1.4.3.4). Catalysed by monoamine oxidase: EI545_14285.
- 5-Hydroxyindoleacetaldehyde => 5-Hydroxyindoleacetate. 5-Hydroxyindoleacetaldehyde + NAD+ + H2O <=> 5-Hydroxyindoleacetate + H+ + NADH (R04903, EC 1.2.1.3). Catalysed by aldehyde dehydrogenase (NAD+): EI545_01480, EI545_09885.
- Tryptamine => Indole-3-acetaldehyde. Tryptamine + H2O + Oxygen <=> Indole-3-acetaldehyde + Ammonia + Hydrogen peroxide (R02173, EC 1.4.3.4). Catalysed by monoamine oxidase: EI545_14285.

## Compounds on the reference map, across all species
Acetyl-CoA; L-Tryptophan; Anthranilate; 2-Oxoadipate; L-Kynurenine; Indolepyruvate; Acetoacetyl-CoA; Tryptamine; Indole; Glutaryl-CoA; 3-Hydroxyanthranilate; Indole-3-acetaldehyde; 5-Hydroxy-L-tryptophan; Serotonin; Crotonoyl-CoA; Indole-3-acetate; Indole-3-ethanol; N-Acetylserotonin; 7,8-Dihydroxykynurenate; (S)-3-Hydroxybutanoyl-CoA; 7,8-Dihydro-7,8-dihydroxykynurenate; 4-(2-Aminophenyl)-2,4-dioxobutanoate; Melatonin; 4-Hydroxy-2-quinolinecarboxylic acid; 2-Aminophenol; 2-Aminophenoxazin-3-one; N-Acetylisatin; 2-Aminomuconate; N-Acetylindoxyl; Xanthurenic acid; (Indol-3-yl)acetamide; L-Formylkynurenine; 2,3-Dihydroxyindole; Indole-3-acetaldehyde oxime; 3-Indoleacetonitrile; 3-Hydroxy-L-kynurenine; (Indol-3-yl)glycolaldehyde; gamma-Oxalocrotonate; 2-Formylaminobenzaldehyde; Quinolinate; 2-Aminomuconate semialdehyde; 2-Amino-3-carboxymuconate semialdehyde; 5-Hydroxyindoleacetaldehyde; 5-Hydroxyindoleacetate; 3-Hydroxykynurenamine; 4,8-Dihydroxyquinoline; 5-Hydroxykynurenamine; 4,6-Dihydroxyquinoline; Cinnavalininate; 5-(3'-Carboxy-3'-oxopropenyl)-4,6-dihydroxypicolinate; Formyl-N-acetyl-5-methoxykynurenamine; 6-Hydroxymelatonin; 3-Methylindolepyruvate; 4-(2-Amino-3-hydroxyphenyl)-2,4-dioxobutanoate; 5-Hydroxyindolepyruvate; Formyl-5-hydroxykynurenamine; 5-Hydroxy-N-formylkynurenine; 5-Hydroxykynurenine; 4-(2-Amino-5-hydroxyphenyl)-2,4-dioxobutanoate; Formylanthranilate; 5-(2'-Formylethyl)-4,6-dihydroxypicolinate; 5-(2'-Carboxyethyl)-4,6-dihydroxypicolinate; 5-(3'-Carboxy-3'-oxopropyl)-4,6-dihydroxypicolinate; Indoxyl; 5-Methoxytryptamine; 5-Methoxyindoleacetate; 6-Hydroxykynurenate; 8-Methoxykynurenate; 3-Methoxyanthranilate; 5-Hydroxyindoleacetylglycine; 3-Methyldioxyindole; 2-Formaminobenzoylacetate; Glucobrassicin; N-Methylserotonin; N-Methyltryptamine; Skatole; Picolinic acid; Indolylmethylthiohydroximate; Indolylmethyl-desulfoglucosinolate; S-(Indolylmethylthiohydroximoyl)-L-cysteine; N-Hydroxyl-tryptamine; (R)-(Indol-3-yl)lactate; 2-Oxoindole-3-acetate; Didemethylasterriquinone D

The pathway described above: Tryptophan metabolism - Tabrizicola piscis
KEGG pathway taw00380
Class: Metabolism > Amino acid metabolism

## Related pathways
- Glycolysis / Gluconeogenesis; Benzoate degradation; Phenylalanine, tyrosine and tryptophan biosynthesis; Aminobenzoate degradation; Nicotinate and nicotinamide metabolism
